Organism: Drymodes brunneopygia. Proteins placed by automatic annotation (unreviewed entries).

Member: aldose 1-epimerase (EC 5.1.3.3). Genes: Galm (DRYBRU_R13065, A0A7L3KFW8)
  alpha-D-glucose = beta-D-glucose [RHEA:10264]
  alpha-D-galactose = beta-D-galactose [RHEA:28675]
Member: hexokinase (EC 2.7.1.1); glucokinase (EC 2.7.1.2). Genes: Hk2 (DRYBRU_R02304, A0A7L3K458), Hk1_0 (DRYBRU_R04404, A0A7L3KTN4), Hk1_1 (DRYBRU_R04411, A0A7L3KTU5)
  D-glucose + ATP = D-glucose 6-phosphate + ADP + H(+) [RHEA:17825]
  a D-hexose + ATP = a D-hexose 6-phosphate + ADP + H(+) [RHEA:22740]
  D-fructose + ATP = D-fructose 6-phosphate + ADP + H(+) [RHEA:16125]
Member: hexokinase (EC 2.7.1.1); glucokinase (EC 2.7.1.2). Genes: Gck (DRYBRU_R12184, A0A7L3K0L9), Hk3 (DRYBRU_R08671, A0A7L3K0P7)
  D-glucose + ATP = D-glucose 6-phosphate + ADP + H(+) [RHEA:17825]
  a D-hexose + ATP = a D-hexose 6-phosphate + ADP + H(+) [RHEA:22740]
  D-fructose + ATP = D-fructose 6-phosphate + ADP + H(+) [RHEA:16125]
  D-mannose + ATP = D-mannose 6-phosphate + ADP + H(+) [RHEA:11028]

Pathway: hexose metabolism (carbohydrate metabolism) in Drymodes brunneopygia.
